A KEGG organism pathway
Organism: Carassius auratus (goldfish) (Eukaryotes > Animals > Fishes > Cypriniformes)
The steps and any description are KEGG's general ones. This genome's genes are matched to them by orthology.

[Genes]
  pole3 (113049372): DNA polymerase epsilon subunit 3-like [K02326; EC 2.7.7.7]
  113075555: DNA polymerase epsilon subunit 3-like [K02326; EC 2.7.7.7]
  113050417: ruvB-like 1 [K04499; EC 5.6.2.4]
  113095121: ruvB-like 1 [K04499; EC 5.6.2.4]
  113039905: ubiquitin carboxyl-terminal hydrolase isozyme L5-like [K05610; EC 3.4.19.12]
  113064966: ubiquitin carboxyl-terminal hydrolase isozyme L5 [K05610; EC 3.4.19.12]
  113044540: actin, cytoplasmic 1 [K05692]
  113049232: actin, cytoplasmic 1 [K05692]
  actb2 (113078077): actin, cytoplasmic 1 [K05692]
  113092685: actin, cytoplasmic 1 [K05692]
  hdac1 (113091445): probable histone deacetylase 1-B isoform X1 [K06067; EC 3.5.1.98]
  113119558: probable histone deacetylase 1-B isoform X1 [K06067; EC 3.5.1.98]
  113056240: transformation\/transcription domain-associated protein-like isoform X1 [K08874]
  113111767: transformation\/transcription domain-associated protein [K08874]
  113060589: transcriptional repressor protein YY1-like [K09201]
  113068583: transcriptional repressor protein YY1-like isoform X1 [K09201]
  113069080: transcriptional repressor protein YY1-like [K09201]
  113077293: transcriptional repressor protein YY1-like isoform X1 [K09201]
  113081998: transcriptional repressor protein YY1 [K09201]
  113094100: transcriptional repressor protein YY1-like isoform X1 [K09201]
  113117472: transcriptional repressor protein YY1-like [K09201]
  rbbp7 (113055165): histone-binding protein RBBP7 isoform X1 [K10752]
  113091455: histone-binding protein RBBP4 [K10752]
  113110540: histone-binding protein RBBP7-like [K10752]
  113110780: histone-binding protein RBBP7-like isoform X1 [K10752]
  rbbp4 (113119579): histone-binding protein RBBP4 [K10752]
  macroh2a1 (113038212): core histone macro-H2A.1 [K11251]
  113043643: histone H2A-like [K11251]
  113043799: histone H2A-like [K11251]
  113043800: histone H2A [K11251]
  113043801: histone H2A-like [K11251]
  113043802: histone H2A-like [K11251]
  113043803: histone H2A-like [K11251]
  113043804: histone H2A [K11251]
  113043805: histone H2A-like [K11251]
  113043807: histone H2A-like [K11251]
  113043808: histone H2A-beta, sperm [K11251]
  113044699: late histone H2A.2.2-like [K11251]
  113048729: histone H2A.V [K11251]
  h2ax (113049458): histone H2AX [K11251]
  113051243: histone H2A-like [K11251]
  113051244: histone H2A-like [K11251]
  113051245: histone H2A-like [K11251]
  113051246: histone H2A-like [K11251]
  113051272: histone H2A-like [K11251]
  113051273: histone H2A-like [K11251]
  113051274: histone H2A-like [K11251]
  113051275: histone H2A-like [K11251]
  113051758: histone H2A-like [K11251]
  113051759: histone H2A-like [K11251]
  113051762: histone H2A-like [K11251]
  113051888: histone H2A-like [K11251]
  113051890: histone H2A-like [K11251]
  113051891: histone H2A-like [K11251]
  113054669: histone H2A.Z [K11251]
  113054690: histone H2A.Z [K11251]
  macroh2a2 (113057213): core histone macro-H2A.2-like [K11251]
  113067188: histone H2A [K11251]
  113067192: histone H2A [K11251]
  113067256: histone H2A [K11251]
  113067258: histone H2A [K11251]
  h2az2a (113071827): histone H2A.V [K11251]
  113074588: histone H2AX-like [K11251]
  113074646: histone H2A-like [K11251]
  113075033: histone H2A.V [K11251]
  113088047: histone H2A, sperm-like [K11251]
  113088326: histone H2A, sperm-like [K11251]
  113096046: histone H2A-like [K11251]
  113105474: histone H2A, sperm-like [K11251]
  113105848: histone H2A, sperm-like [K11251]
  113106527: histone H2A-like [K11251]
  113106550: histone H2A-like [K11251]
  113106551: histone H2A-like [K11251]
  113106552: histone H2A-like [K11251]
  113106553: histone H2A-like [K11251]
  113106555: histone H2A-like [K11251]
  113106568: histone H2A-like [K11251]
  113109903: histone H2A-like [K11251]
  h2az2b (113110337): histone H2A.Z [K11251]
  113112979: core histone macro-H2A.2-like [K11251]
  113048799: histone acetyltransferase KAT5-like isoform X1 [K11304; EC 2.3.1.48]
  kat5b (113086141): histone acetyltransferase KAT5 isoform X1 [K11304; EC 2.3.1.48]
  113091376: histone acetyltransferase KAT5-like isoform X1 [K11304; EC 2.3.1.48]
  113048050: inhibitor of growth protein 3-like isoform X1 [K11319]
  113058107: inhibitor of growth protein 3-like isoform X1 [K11319]
  113069048: inhibitor of growth protein 3-like isoform X1 [K11319]
  ep400 (113071418): E1A-binding protein p400 isoform X1 [K11320; EC 5.6.2.-]
  113107452: LOW QUALITY PROTEIN: E1A-binding protein p400-like [K11320; EC 5.6.2.-]
  113057685: bromodomain-containing protein 8-like isoform X1 [K11321]
  brd8a (113064064): bromodomain-containing protein 8-like [K11321]
  113113734: bromodomain-containing protein 8-like isoform X1 [K11321]
  113045363: enhancer of polycomb homolog 1-like isoform X1 [K11322]
  epc2 (113053256): enhancer of polycomb homolog 2-like [K11322]
  113055915: enhancer of polycomb homolog 1-like isoform X1 [K11322]
  113079794: enhancer of polycomb homolog 1-like isoform X1 [K11322]
  113099048: enhancer of polycomb homolog 1-like isoform X1 [K11322]
  113108059: enhancer of polycomb homolog 2-like [K11322]
  113108714: enhancer of polycomb homolog 2-like [K11322]
  113114151: enhancer of polycomb homolog 1-like isoform X1 [K11322]
  113121109: enhancer of polycomb homolog 1-like isoform X1 [K11322]
  113069876: DNA methyltransferase 1-associated protein 1-like isoform X1 [K11324]
  113107115: DNA methyltransferase 1-associated protein 1-like [K11324]
  ruvbl2 (113049445): ruvB-like 2 [K11338; EC 5.6.2.3]
  113074727: ruvB-like 2 [K11338; EC 5.6.2.3]
  113076048: mortality factor 4-like protein 1 [K11339]
  morf4l1 (113118371): mortality factor 4-like protein 1 [K11339]
  113050591: actin-like protein 6A [K11340]
  113099505: actin-like protein 6A [K11340]
  113048549: YEATS domain-containing protein 4 [K11341]
  113059800: YEATS domain-containing protein 4-like [K11341]
  113041086: MRG\/MORF4L-binding protein-like isoform X1 [K11343]
  113082135: MRG\/MORF4L-binding protein-like isoform X1 [K11343]
  113098294: MRG\/MORF4L-binding protein-like isoform X1 [K11343]
  113061994: chromatin modification-related protein MEAF6-like isoform X1 [K11344]
  113062147: chromatin modification-related protein MEAF6-like isoform X1 [K11344]
  113062384: chromatin modification-related protein MEAF6-like isoform X1 [K11344]
  113119929: chromatin modification-related protein MEAF6 isoform X1 [K11344]
  113070131: methyl-CpG-binding domain protein 2-like [K11590]
  mbd2 (113070533): methyl-CpG-binding domain protein 2-like [K11590]
  113039638: methyl-CpG-binding domain protein 3-like isoform X1 [K11591]
  113040044: methyl-CpG-binding domain protein 3-like isoform X1 [K11591]
  113045150: methyl-CpG-binding domain protein 3-like isoform X1 [K11591]
  113045217: methyl-CpG-binding domain protein 3-like isoform X1 [K11591]
  113064944: methyl-CpG-binding domain protein 3-like isoform X1 [K11591]
  113065229: methyl-CpG-binding domain protein 3-like isoform X1 [K11591]
  113082032: methyl-CpG-binding domain protein 3-like isoform X1 [K11591]
  113112240: methyl-CpG-binding domain protein 3-like isoform X1 [K11591]
  113052193: chromodomain-helicase-DNA-binding protein 3-like isoform X1 [K11642; EC 5.6.2.-]
  113105638: chromodomain-helicase-DNA-binding protein 3-like [K11642; EC 5.6.2.-]
  113062414: chromodomain-helicase-DNA-binding protein 4-like isoform X1 [K11643; EC 5.6.2.-]
  113062635: chromodomain-helicase-DNA-binding protein 4-like isoform X1 [K11643; EC 5.6.2.-]
  113081683: chromodomain-helicase-DNA-binding protein 4-like isoform X1 [K11643; EC 5.6.2.-]
  113083907: chromodomain-helicase-DNA-binding protein 4-like [K11643; EC 5.6.2.-]
  113099598: chromodomain-helicase-DNA-binding protein 4-like isoform X1 [K11643; EC 5.6.2.-]
  chd4b (113116068): chromodomain-helicase-DNA-binding protein 4-like isoform X1 [K11643; EC 5.6.2.-]
  113119620: chromodomain-helicase-DNA-binding protein 4-like isoform X1 [K11643; EC 5.6.2.-]
  113046671: LOW QUALITY PROTEIN: transcription activator BRG1-like [K11647; EC 5.6.2.-]
  113051959: transcription activator BRG1-like [K11647; EC 5.6.2.-]
  smarca4b (113072326): transcription activator BRG1-like isoform X1 [K11647; EC 5.6.2.-]
  113079070: probable global transcription activator SNF2L2 isoform X1 [K11647; EC 5.6.2.-]
  113090186: transcription activator BRG1-like [K11647; EC 5.6.2.-]
  113038776: SWI\/SNF-related matrix-associated actin-dependent regulator of chromatin subfamily B member 1-A isoform X1 [K11648]
  113064104: SWI\/SNF-related matrix-associated actin-dependent regulator of chromatin subfamily B member 1-A-like isoform X1 [K11648]
  113096330: SWI\/SNF-related matrix-associated actin-dependent regulator of chromatin subfamily B member 1-A-like isoform X1 [K11648]
  113107669: SWI\/SNF-related matrix-associated actin-dependent regulator of chromatin subfamily B member 1-A [K11648]
  113050370: SWI\/SNF complex subunit SMARCC2-like [K11649]
  113059515: SWI\/SNF complex subunit SMARCC1-like isoform X1 [K11649]
  113062333: SWI\/SNF complex subunit SMARCC1-like [K11649]
  113072531: SWI\/SNF complex subunit SMARCC1-like [K11649]
  smarcc2 (113094502): SWI\/SNF complex subunit SMARCC2-like [K11649]
  113115882: SWI\/SNF complex subunit SMARCC1-like isoform X1 [K11649]
  smarcc1b (113120049): SWI\/SNF complex subunit SMARCC1-like isoform X1 [K11649]
  113039529: SWI\/SNF-related matrix-associated actin-dependent regulator of chromatin subfamily D member 1 [K11650]
  113040785: SWI\/SNF-related matrix-associated actin-dependent regulator of chromatin subfamily D member 1-like [K11650]
  smarcd3a (113045688): SWI\/SNF-related matrix-associated actin-dependent regulator of chromatin subfamily D member 3-like isoform X1 [K11650]
  113051682: SWI\/SNF-related matrix-associated actin-dependent regulator of chromatin subfamily D member 3 isoform X1 [K11650]
  smarcd2 (113056307): SWI\/SNF-related matrix-associated actin-dependent regulator of chromatin subfamily D member 2-like [K11650]
  113076264: SWI\/SNF-related matrix-associated actin-dependent regulator of chromatin subfamily D member 1-like [K11650]
  113077307: SWI\/SNF-related matrix-associated actin-dependent regulator of chromatin subfamily D member 1-like [K11650]
  smarcd3b (113106168): SWI\/SNF-related matrix-associated actin-dependent regulator of chromatin subfamily D member 3-like isoform X1 [K11650]
  113111906: SWI\/SNF-related matrix-associated actin-dependent regulator of chromatin subfamily D member 2-like isoform X1 [K11650]
  113118543: SWI\/SNF-related matrix-associated actin-dependent regulator of chromatin subfamily D member 3-like isoform X1 [K11650]
  113047294: SWI\/SNF-related matrix-associated actin-dependent regulator of chromatin subfamily E member 1-like isoform X1 [K11651]
  113070456: SWI\/SNF-related matrix-associated actin-dependent regulator of chromatin subfamily E member 1-like isoform X1 [K11651]
  113079843: SWI\/SNF-related matrix-associated actin-dependent regulator of chromatin subfamily E member 1-like isoform X1 [K11651]
  actl6b (113065779): actin-like protein 6B isoform X1 [K11652]
  113065873: actin-like protein 6B isoform X1 [K11652]
  113059186: LOW QUALITY PROTEIN: AT-rich interactive domain-containing protein 1A-like [K11653]
  113063417: AT-rich interactive domain-containing protein 1B-like isoform X1 [K11653]
  113068315: AT-rich interactive domain-containing protein 1A-like isoform X1 [K11653]
  arid1aa (113116132): AT-rich interactive domain-containing protein 1A-like isoform X1 [K11653]
  113119155: AT-rich interactive domain-containing protein 1A-like isoform X1 [K11653]
  113121254: AT-rich interactive domain-containing protein 1B-like isoform X1 [K11653]
  113044070: SWI\/SNF-related matrix-associated actin-dependent regulator of chromatin subfamily A member 5-like isoform X1 [K11654; EC 5.6.2.-]
  113061302: SWI\/SNF-related matrix-associated actin-dependent regulator of chromatin subfamily A member 5-like [K11654; EC 5.6.2.-]
  113060361: LOW QUALITY PROTEIN: bromodomain adjacent to zinc finger domain protein 1A-like [K11655]
  113060953: bromodomain adjacent to zinc finger domain protein 1A-like isoform X1 [K11655]
  baz1a (113117673): bromodomain adjacent to zinc finger domain protein 1A isoform X1 [K11655]
  chrac1 (113062065): chromatin accessibility complex protein 1-like [K11656]
  113119357: chromatin accessibility complex protein 1-like [K11656]
  113054370: remodeling and spacing factor 1-like isoform X1 [K11657]
  113076746: remodeling and spacing factor 1-like [K11657]
  rsf1b.1 (113109978): remodeling and spacing factor 1-like [K11657]
  rsf1a (113118107): remodeling and spacing factor 1-like [K11657]
  113061701: tyrosine-protein kinase BAZ1B-like [K11658]
  113118748: tyrosine-protein kinase BAZ1B-like [K11658]
  113049054: metastasis-associated protein MTA2-like [K11660]
  113056138: metastasis-associated protein MTA3-like isoform X1 [K11660]
  113060484: metastasis-associated protein MTA1-like isoform X1 [K11660]
  113070801: metastasis-associated protein MTA1-like isoform X1 [K11660]
  113071483: metastasis-associated protein MTA2-like [K11660]
  mta2 (113105508): metastasis-associated protein MTA2-like [K11660]
  113111560: metastasis-associated protein MTA3-like isoform X1 [K11660]
  mta1 (113117309): metastasis-associated protein MTA1-like isoform X1 [K11660]
  113056174: helicase SRCAP-like isoform X1 [K11661; EC 5.6.2.-]
  113111520: helicase SRCAP-like isoform X1 [K11661; EC 5.6.2.-]
  actr6 (113043296): actin-related protein 6-like [K11662]
  113066884: actin-related protein 6 [K11662]
  113049602: zinc finger HIT domain-containing protein 1-like isoform X1 [K11663]
  113049947: zinc finger HIT domain-containing protein 1-like [K11663]
  113077565: zinc finger HIT domain-containing protein 1-like isoform X1 [K11663]
  113062502: vacuolar protein sorting-associated protein 72 homolog [K11664]
  113062503: vacuolar protein sorting-associated protein 72 homolog [K11664]
  vps72b (113116099): vacuolar protein sorting-associated protein 72 homolog [K11664]
  113063061: chromatin-remodeling ATPase INO80-like [K11665; EC 5.6.2.-]
  113120899: chromatin-remodeling ATPase INO80-like isoform X1 [K11665; EC 5.6.2.-]
  113073202: INO80 complex subunit B-like isoform X1 [K11666]
  113096638: INO80 complex subunit B-like isoform X1 [K11666]
  113059840: INO80 complex subunit C-like [K11667]
  113116639: INO80 complex subunit C-like [K11667]
  113050783: LOW QUALITY PROTEIN: INO80 complex subunit D-B-like [K11668]
  113053488: INO80 complex subunit D-like isoform X1 [K11668]
  ino80db (113093586): INO80 complex subunit D-B-like [K11668]
  ino80da (113108946): INO80 complex subunit D-like isoform X1 [K11668]
  113059998: INO80 complex subunit E-like isoform X1 [K11669]
  ino80e (113116423): INO80 complex subunit E-like isoform X1 [K11669]
  113059703: TCF3 fusion partner homolog [K11670]
  tfpt (113060053): TCF3 fusion partner homolog isoform X1 [K11670]
  113116564: TCF3 fusion partner homolog [K11670]
  113063975: nuclear factor related to kappa-B-binding protein-like [K11671]
  113092296: nuclear factor related to kappa-B-binding protein-like [K11671]
  actr5 (113053574): actin-related protein 5 [K11672]
  actr8 (113107863): actin-related protein 8 [K11673]
  113054902: microspherule protein 1-like isoform X1 [K11674]
  113069254: microspherule protein 1-like [K11674]
  113051420: bromodomain-containing protein 7-like isoform X1 [K11723]
  113106061: bromodomain-containing protein 7-like [K11723]
  113048865: probable global transcription activator SNF2L1 isoform X1 [K11727; EC 5.6.2.-]
  113091423: SWI\/SNF-related matrix-associated actin-dependent regulator of chromatin subfamily A member 5-like [K11727; EC 5.6.2.-]
  113046805: nucleosome-remodeling factor subunit BPTF-like isoform X1 [K11728]
  113047753: nucleosome-remodeling factor subunit BPTF-like isoform X1 [K11728]
  113050318: protein polybromo-1-like isoform X1 [K11757]
  pbrm1 (113069411): protein polybromo-1 isoform X1 [K11757]
  113097003: protein polybromo-1-like isoform X1 [K11757]
  113047780: AT-rich interactive domain-containing protein 2-like isoform X1 [K11765]
  113057024: AT-rich interactive domain-containing protein 2-like [K11765]
  113065076: AT-rich interactive domain-containing protein 2-like isoform X1 [K11765]
  113049594: zinc finger protein ubi-d4-like isoform X1 [K13196]
  113057835: zinc finger protein ubi-d4-like isoform X1 [K13196]
  113077070: zinc finger protein ubi-d4-like isoform X1 [K13196]
  113114290: zinc finger protein ubi-d4-like [K13196]
  baz2a (113041048): bromodomain adjacent to zinc finger domain protein 2A-like [K15224]
  113070276: bromodomain adjacent to zinc finger domain protein 2A-like [K15224]
  113039679: protein SSXT-like [K15623]
  ss18 (113046147): protein SSXT-like [K15623]
  brd9 (113115766): bromodomain-containing protein 9 isoform X1 [K22184]
  phf10 (113057271): PHD finger protein 10-like [K22197]
  113113066: PHD finger protein 10 isoform X1 [K22197]
  113063068: zinc finger protein DPF3-like isoform X1 [K22198]
  113076405: zinc finger protein DPF3-like isoform X1 [K22198]
  dpf1 (113099341): zinc finger protein neuro-d4-like isoform X1 [K22198]
  113120892: zinc finger protein DPF3 isoform X1 [K22198]
  113040058: transcriptional repressor p66-alpha-like isoform X1 [K23194]
  113062070: transcriptional repressor p66-beta-like [K23194]
  113064912: transcriptional repressor p66-alpha-like isoform X1 [K23194]
  113081481: transcriptional repressor p66-alpha-like isoform X1 [K23194]
  113111514: transcriptional repressor p66-alpha-like isoform X1 [K23194]
  113119350: transcriptional repressor p66-beta-like [K23194]
  113053201: uncharacterized protein LOC113053201 isoform X1 [K23310]
  113057957: PHD finger protein 6-like [K23310]
  113073786: actin cytoskeleton-regulatory complex protein PAN1-like isoform X1 [K23310]
  113113976: PHD finger protein 6-like [K23310]
  113052067: chromatin complexes subunit BAP18-like isoform X1 [K23406]
  113054214: chromatin complexes subunit BAP18-like [K23406]
  113093063: chromatin complexes subunit BAP18-like [K23406]
  113105795: chromatin complexes subunit BAP18-like isoform X1 [K23406]
  113049160: B-cell CLL\/lymphoma 7 protein family member A isoform X1 [K25605]
  113054421: B-cell CLL\/lymphoma 7 protein family member B-A-like [K25605]
  113054708: B-cell CLL\/lymphoma 7 protein family member A-like [K25605]
  113061702: B-cell CLL\/lymphoma 7 protein family member B-B-like [K25605]
  113078285: B-cell CLL\/lymphoma 7 protein family member A-like [K25605]
  113109935: B-cell CLL\/lymphoma 7 protein family member B-A-like [K25605]
  113109956: B-cell CLL\/lymphoma 7 protein family member B-A [K25605]
  bcl7bb (113118611): B-cell CLL\/lymphoma 7 protein family member B-B [K25605]
  113061760: BRD4-interacting chromatin-remodeling complex-associated protein-like isoform X1 [K25612]
  bicra (113118677): LOW QUALITY PROTEIN: BRD4-interacting chromatin-remodeling complex-associated protein-like [K25612]
  113055958: BRD4-interacting chromatin-remodeling complex-associated protein-like [K25613]
  113099918: BRD4-interacting chromatin-remodeling complex-associated protein-like [K25613]
  bicral (113111684): BRD4-interacting chromatin-remodeling complex-associated protein-like isoform X1 [K25613]
  cecr2 (113043089): cat eye syndrome critical region protein 2 homolog isoform X1 [K25830]
  113066858: cat eye syndrome critical region protein 2-like isoform X1 [K25830]
  113050812: bromodomain adjacent to zinc finger domain protein 2B-like isoform X1 [K26167]
  113092959: bromodomain adjacent to zinc finger domain protein 2B-like isoform X1 [K26167]
  baz2bb (113108236): LOW QUALITY PROTEIN: bromodomain adjacent to zinc finger domain protein 2B-like [K26167]
  113054714: cyclin-dependent kinase 2-associated protein 1-like [K26454]
  cdk2ap1 (113110203): cyclin-dependent kinase 2-associated protein 1-like isoform X1 [K26454]
  113071247: cyclin-dependent kinase 2-associated protein 2-like [K26455]
  113078470: cyclin-dependent kinase 2-associated protein 2-like [K26455]
  cdk2ap2 (113094985): cyclin-dependent kinase 2-associated protein 2-like [K26455]

Name of this pathway: ATP-dependent chromatin remodeling - Carassius auratus (goldfish)
KEGG pathway caua03082
Class: Genetic Information Processing > Chromosome
